Pathway: Lipopolysaccharide biosynthesis - Pseudomonas mucidolens
KEGG pathway pmud00540
Organism: Pseudomonas mucidolens (Prokaryotes > Bacteria > other Gammaproteobacteria > Pseudomonas)
Derived from the reference map by orthology, which does not show that the pathway is active here.
Class: Metabolism > Glycan biosynthesis and metabolism

Lipopolysaccharide (LPS) is the major component of the outer membrane of Gram-negative bacteria consisting of three domains: a hydrophobic anchor called lipid A, a non-repeating core oligosaccharide (OS) and a repetitive glycan polymer called O-antigen or O-polysaccharide (O-PS). The enzymes for the biosynthesis of lipid A are well conserved among Gram-negative bacterial species. The core OS connecting lipid A with O-antigen is divided into inner and outer parts. Five core types, K-12 and R1-R4, are identified in Escherichia coli, with the common inner part composed of Kdo (ketodeoxyoctulosonic acid) and Hep (heptose) residues and the outer part made of various sugar residues. O-antigen is the most variable part used for serotyping of pathogenic Escherichia coli, where about 170 types are known. All three domains are involved in toxicity, pathogenicity, antimicrobial resistance and other activities.

KDO2-lipid A biosynthesis, Raetz pathway, LpxL-LpxM type (module M00060, partly present)
1. UDP-N-acetyl-alpha-D-glucosamine => UDP-3-O-(3-hydroxytetradecanoyl)-N-acetylglucosamine. (3R)-3-Hydroxytetradecanoyl-[acyl-carrier protein] + UDP-N-acetyl-alpha-D-glucosamine <=> Acyl-carrier protein + UDP-3-O-(3-hydroxytetradecanoyl)-N-acetylglucosamine (R04567, EC 2.3.1.129). Catalysed by UDP-N-acetylglucosamine acyltransferase: lpxA (NCTC8068_01194).
2. UDP-3-O-(3-hydroxytetradecanoyl)-N-acetylglucosamine => UDP-3-O-(3-hydroxytetradecanoyl)-D-glucosamine. UDP-3-O-(3-hydroxytetradecanoyl)-N-acetylglucosamine + H2O <=> UDP-3-O-(3-hydroxytetradecanoyl)-D-glucosamine + Acetate (R04587, EC 3.5.1.108). Catalysed by UDP-3-O-[3-hydroxymyristoyl] N-acetylglucosamine deacetylase: lpxC (NCTC8068_04349).
3. UDP-3-O-(3-hydroxytetradecanoyl)-D-glucosamine => UDP-2,3-bis(3-hydroxytetradecanoyl)glucosamine. UDP-3-O-(3-hydroxytetradecanoyl)-D-glucosamine + (3R)-3-Hydroxytetradecanoyl-[acyl-carrier protein] <=> UDP-2,3-bis(3-hydroxytetradecanoyl)glucosamine + Acyl-carrier protein (R04550, EC 2.3.1.191). Catalysed by UDP-3-O-[3-hydroxymyristoyl] glucosamine N-acyltransferase: lpxD (NCTC8068_01192).
4. UDP-2,3-bis(3-hydroxytetradecanoyl)glucosamine => Lipid X. UDP-2,3-bis(3-hydroxytetradecanoyl)glucosamine + H2O <=> UMP + Lipid X (R04549, EC 3.6.1.54). Catalysed by UDP-2,3-diacylglucosamine hydrolase: lpxH (NCTC8068_03101).
5. UDP-2,3-bis(3-hydroxytetradecanoyl)glucosamine + Lipid X => Lipid A disaccharide. UDP-2,3-bis(3-hydroxytetradecanoyl)glucosamine + Lipid X <=> UDP + Lipid A disaccharide (R04606, EC 2.4.1.182). Catalysed by lipid-A-disaccharide synthase: lpxB (NCTC8068_01195).
6. Lipid A disaccharide => 2,3,2'3'-Tetrakis(3-hydroxytetradecanoyl)-D-glucosaminyl-1,6-beta-D-glucosamine 1,4'-bisphosphate. ATP + Lipid A disaccharide <=> ADP + 2,3,2'3'-Tetrakis(3-hydroxytetradecanoyl)-D-glucosaminyl-1,6-beta-D-glucosamine 1,4'-bisphosphate (R04657, EC 2.7.1.130). Catalysed by tetraacyldisaccharide 4'-kinase: lpxK (NCTC8068_01441).
7. 2,3,2'3'-Tetrakis(3-hydroxytetradecanoyl)-D-glucosaminyl-1,6-beta-D-glucosamine 1,4'-bisphosphate => 3-Deoxy-D-manno-octulosonyl-lipid IV(A). 2,3,2'3'-Tetrakis(3-hydroxytetradecanoyl)-D-glucosaminyl-1,6-beta-D-glucosamine 1,4'-bisphosphate + CMP-3-deoxy-D-manno-octulosonate <=> 3-Deoxy-D-manno-octulosonyl-lipid IV(A) + CMP (R04658, EC 2.4.99.12). Catalysed by 3-deoxy-D-manno-octulosonic-acid transferase: waaA (NCTC8068_00490).
8. 3-Deoxy-D-manno-octulosonyl-lipid IV(A) => KDO2-lipid IVA. 3-Deoxy-D-manno-octulosonyl-lipid IV(A) + CMP-3-deoxy-D-manno-octulosonate <=> KDO2-lipid IVA + CMP (R05074, EC 2.4.99.13). Catalysed by 3-deoxy-D-manno-octulosonic-acid transferase: waaA.
9. KDO2-lipid IVA => Lauroyl-KDO2-lipid IV(A). Dodecanoyl-[acyl-carrier protein] + KDO2-lipid IVA <=> Lauroyl-KDO2-lipid IV(A) + Acyl-carrier protein (R05146, EC 2.3.1.241). Catalysed by Kdo2-lipid IVA lauroyltransferase/acyltransferase: htrB_2 (NCTC8068_01685), htrB_1 (NCTC8068_00014).
10. Lauroyl-KDO2-lipid IV(A) => KDO2-lipid A. Reaction R05075. No gene is listed for this step.

Further reactions
- Undecaprenyl phosphate alpha-L-Ara4N + 2,3,2'3'-Tetrakis(3-hydroxytetradecanoyl)-D-glucosaminyl-1,6-beta-D-glucosamine 1,4'-bisphosphate => Lipid IIA. Undecaprenyl phosphate alpha-L-Ara4N + 2,3,2'3'-Tetrakis(3-hydroxytetradecanoyl)-D-glucosaminyl-1,6-beta-D-glucosamine 1,4'-bisphosphate <=> Lipid IIA + di-trans,poly-cis-Undecaprenyl phosphate (R09773, EC 2.4.2.43). Catalysed by 4-amino-4-deoxy-L-arabinose transferase: arnT (NCTC8068_02556).
- Lipid IVB => Deacyl-lipid IVB. Lipid IVB + H2O <=> Deacyl-lipid IVB + (R)-3-Hydroxymyristic acid (R12198, EC 3.1.1.-). Catalysed by lipid A 3-O-deacylase: NCTC8068_00927.
- Undecaprenyl phosphate alpha-L-Ara4N + Lipid IVB => Lipid IIB. Undecaprenyl phosphate alpha-L-Ara4N + Lipid IVB <=> Lipid IIB + di-trans,poly-cis-Undecaprenyl phosphate (R12207, EC 2.4.2.43). Catalysed by 4-amino-4-deoxy-L-arabinose transferase: arnT.
- 2,3,2'3'-Tetrakis(3-hydroxytetradecanoyl)-D-glucosaminyl-1,6-beta-D-glucosamine 1,4'-bisphosphate => Deacyl-lipid IVA. 2,3,2'3'-Tetrakis(3-hydroxytetradecanoyl)-D-glucosaminyl-1,6-beta-D-glucosamine 1,4'-bisphosphate + H2O <=> Deacyl-lipid IVA + (R)-3-Hydroxymyristic acid (R12199, EC 3.1.1.-). Catalysed by lipid A 3-O-deacylase: NCTC8068_00927.
- Undecaprenyl phosphate alpha-L-Ara4N + KDO2-lipid A => alpha-Kdo-(2->4)-alpha-Kdo-(2->6)-[4-P-L-Ara4N]-lipid A. KDO2-lipid A + Undecaprenyl phosphate alpha-L-Ara4N <=> alpha-Kdo-(2->4)-alpha-Kdo-(2->6)-[4-P-L-Ara4N]-lipid A + di-trans,poly-cis-Undecaprenyl phosphate (R09781, EC 2.4.2.43). Catalysed by 4-amino-4-deoxy-L-arabinose transferase: arnT.
- KDO2-lipid A => (S)-2-Hydroxymyristate-modified lipid A. KDO2-lipid A + 2-Oxoglutarate + Oxygen <=> (S)-2-Hydroxymyristate-modified lipid A + Succinate + CO2 (R12210, EC 1.14.11.-). Catalysed by beta-hydroxylase: NCTC8068_01415, NCTC8068_02324.
- D-Arabinose 5-phosphate => 3-Deoxy-D-manno-octulosonate 8-phosphate. 3-Deoxy-D-manno-octulosonate 8-phosphate + Orthophosphate <=> Phosphoenolpyruvate + D-Arabinose 5-phosphate + H2O (R03254, EC 2.5.1.55). Catalysed by 2-dehydro-3-deoxyphosphooctonate aldolase (KDO 8-P synthase): kdsA (NCTC8068_01202).
- 3-Deoxy-D-manno-octulosonate 8-phosphate => 3-Deoxy-D-manno-octulosonate. 3-Deoxy-D-manno-octulosonate 8-phosphate + H2O <=> 3-Deoxy-D-manno-octulosonate + Orthophosphate (R03350, EC 3.1.3.45). Catalysed by 3-deoxy-D-manno-octulosonate 8-phosphate phosphatase (KDO 8-P phosphatase): kdsC (NCTC8068_04418).
- 3-Deoxy-D-manno-octulosonate => CMP-3-deoxy-D-manno-octulosonate. CTP + 3-Deoxy-D-manno-octulosonate <=> Diphosphate + CMP-3-deoxy-D-manno-octulosonate (R03351, EC 2.7.7.38). Catalysed by 3-deoxy-manno-octulosonate cytidylyltransferase (CMP-KDO synthetase): kdsB (NCTC8068_01443).
- Sedoheptulose 7-phosphate <=> D-glycero-beta-D-manno-Heptose 7-phosphate (R05645, EC 5.3.1.28). Catalysed by D-sedoheptulose 7-phosphate isomerase: gmhA (NCTC8068_04371).
- D-glycero-beta-D-manno-Heptose 7-phosphate => D-glycero-beta-D-manno-Heptose 1,7-bisphosphate. ATP + D-glycero-beta-D-manno-Heptose 7-phosphate <=> ADP + D-glycero-beta-D-manno-Heptose 1,7-bisphosphate (R05646, EC 2.7.1.167). Catalysed by D-beta-D-heptose 7-phosphate kinase / D-beta-D-heptose 1-phosphate adenosyltransferase: hldE (NCTC8068_00484).
- D-glycero-beta-D-manno-Heptose 1,7-bisphosphate => D-glycero-beta-D-manno-Heptose 1-phosphate. D-glycero-beta-D-manno-Heptose 1,7-bisphosphate + H2O <=> D-glycero-beta-D-manno-Heptose 1-phosphate + Orthophosphate (R05647, EC 3.1.3.82). Catalysed by D-glycero-D-manno-heptose 1,7-bisphosphate phosphatase: gmhB (NCTC8068_00010).
- D-glycero-beta-D-manno-Heptose 1-phosphate => ADP-D-glycero-beta-D-manno-heptose. ATP + D-glycero-beta-D-manno-Heptose 1-phosphate <=> Diphosphate + ADP-D-glycero-beta-D-manno-heptose (R05644, EC 2.7.7.70). Catalysed by D-beta-D-heptose 7-phosphate kinase / D-beta-D-heptose 1-phosphate adenosyltransferase: hldE.
- Sedoheptulose 7-phosphate <=> D-glycero-alpha-D-manno-Heptose 7-phosphate (R09769, EC 5.3.1.28). Catalysed by D-sedoheptulose 7-phosphate isomerase: gmhA.
- D-glycero-alpha-D-manno-Heptose 1,7-bisphosphate => D-glycero-alpha-D-manno-Heptose 1-phosphate. D-glycero-alpha-D-manno-Heptose 1,7-bisphosphate + H2O <=> D-glycero-alpha-D-manno-Heptose 1-phosphate + Orthophosphate (R09771, EC 3.1.3.83). Catalysed by D-glycero-D-manno-heptose 1,7-bisphosphate phosphatase: gmhB.
- Octadecanoyl-[acyl-carrier protein] + H. pylori KDO2-lipid IVA <=> Stearoyl-KDO2-lipid IVA + Acyl-carrier protein (R12193, EC 2.3.1.-). Catalysed by Kdo2-lipid IVA lauroyltransferase/acyltransferase: htrB_2, htrB_1.
- D-Arabinose 5-phosphate <=> D-Ribulose 5-phosphate (R01530, EC 5.3.1.13). Catalysed by arabinose-5-phosphate isomerase: kdsD (NCTC8068_04417).
- 3-Deoxy-D-manno-octulosonyl-lipid IV(A) + CMP-3-deoxy-D-manno-octulosonate <=> Di[3-deoxy-D-manno-octulosonyl]-lipid IV(A) + CMP (R06285, EC 2.4.99.13). Catalysed by 3-deoxy-D-manno-octulosonic-acid transferase: waaA.

Other genes on the map
- rfaC (NCTC8068_00470): lipopolysaccharide heptosyltransferase I [K02841; EC 2.4.99.23]
- rfaF (NCTC8068_00469): ADP-heptose--LPS heptosyltransferase 2 [K02843; EC 2.4.99.24]
- rfaP (NCTC8068_00472): Lipopolysaccharide core biosynthesis protein [K02848; EC 2.7.1.235]
- cptA (NCTC8068_02653): phosphoethanolamine transferase CptA [K19353; EC 2.7.8.-]
- waaG (NCTC8068_00471): lipopolysaccharide core biosynthesis protein WaaG [K02844; EC 2.4.1.-]
